# Nutrient uptake > nitrogen assimilation > ammonium assimilation > glutamate synthase activities > NADH-dependent glutamate synthase (NADH-GOGAT)

Organism: Phyllostachys edulis
Source: MapMan bin assignment (PLAZA 5.0)

Genes assigned to this bin (4):
- PH02Gene36458
- PH02Gene18407
- PH02Gene01414
- PH02Gene45007

Identifier: 25.1.4.2.2
Parent bin: Nutrient uptake > nitrogen assimilation > ammonium assimilation > glutamate synthase activities
